Organism: Periweissella fabalis. Proteins placed by automatic annotation (unreviewed entries).

Sub-pathway: XMP from xanthine
Step 1 of 1: xanthine phosphoribosyltransferase (EC 2.4.2.22). Genes: xpt (HF964_05660, A0A7X6S3U1)
  XMP + diphosphate = xanthine + 5-phospho-alpha-D-ribose 1-diphosphate [RHEA:10800]

Pathway: XMP biosynthesis via salvage pathway (purine metabolism) in Periweissella fabalis.
